Peroxisome - yeast - Trichoderma atroviride
KEGG pathway tatv04149
Organism: Trichoderma atroviride (Eukaryotes > Fungi > Ascomycetes > Sordariomycetes)
Derived from the reference map by orthology, which does not show that the pathway is active here.
Class: Cellular Processes > Transport and catabolism

Peroxisomes are dynamic organelles essential for fatty acid beta-oxidation and hydrogen peroxide detoxification. Biogenesis occurs via two co-existing pathways. In growth and division, pre-existing peroxisomes import PMPs post-translationally from the cytosol, mainly via the Pex19-Pex3 system (direct pathway). Matrix proteins are imported via PTS1 (receptor Pex5) or PTS2 (Pex7 with co-receptor). Receptors recycle via mono-ubiquitination and the AAA ATPases Pex1/Pex6. Peroxisome elongation and fission are driven by the Pex11 family proteins, Fis1, and Dnm1. In de novo biogenesis (when peroxisomes are absent), certain PMPs insert into the ER (via Sec61 or GET pathway), sort to pre-peroxisomal ER domains, and bud as pre-peroxisomal vesicles (ppVs). Distinct ppV populations fuse to form import-competent peroxisomes. The Pex30 family proteins help regulate ER shaping and ppV formation. Pex11 and Pex30 family proteins also mediate peroxisome-organelle membrane contact sites. The system is highly flexible, allowing rapid adaptation to metabolic needs.

Genes:
TrAtP1_007505 (25780697): (RefSeq) uncharacterized protein [K00006; EC 1.1.1.8]
TrAtP1_009713 (25780972): (RefSeq) uncharacterized protein [K00026; EC 1.1.1.37]
TrAtP1_002958 (25781452): (RefSeq) uncharacterized protein [K00026; EC 1.1.1.37]
TrAtP1_006988 (25785657): (RefSeq) uncharacterized protein [K00031; EC 1.1.1.42]
TrAtP1_000504 (25784877): (RefSeq) uncharacterized protein [K00383; EC 1.8.1.7]
TrAtP1_006081 (25776194): (RefSeq) uncharacterized protein [K00486; EC 1.14.13.9]
TrAtP1_005765 (25777829): (RefSeq) uncharacterized protein [K00624; EC 2.3.1.7]
TrAtP1_001109 (25778808): (RefSeq) uncharacterized protein [K00624; EC 2.3.1.7]
TrAtP1_004766 (25782155): (RefSeq) uncharacterized protein [K01551; EC 7.3.2.7, 7.3.-.-]
TrAtP1_008903 (25778936): (RefSeq) uncharacterized protein [K01638; EC 2.3.3.9]
TrAtP1_005610 (25775648): (RefSeq) uncharacterized protein [K01647; EC 2.3.3.1]
TrAtP1_001104 (25781114): (RefSeq) uncharacterized protein [K01760; EC 4.4.1.13]
TrAtP1_005601 (25775649): (RefSeq) uncharacterized protein [K01897; EC 6.2.1.3]
TrAtP1_008895 (25776082): (RefSeq) uncharacterized protein [K01897; EC 6.2.1.3]
TrAtP1_013107 (25776134): (RefSeq) uncharacterized protein [K03781; EC 1.11.1.6]
TrAtP1_007534 (25778330): (RefSeq) uncharacterized protein [K03781; EC 1.11.1.6]
TrAtP1_012696 (25779607): (RefSeq) uncharacterized protein [K03781; EC 1.11.1.6]
TrAtP1_005104 (25780466): (RefSeq) uncharacterized protein [K03781; EC 1.11.1.6]
TrAtP1_000529 (25780855): (RefSeq) uncharacterized protein [K03781; EC 1.11.1.6]
TrAtP1_011385 (25785829): (RefSeq) uncharacterized protein [K03781; EC 1.11.1.6]
TrAtP1_003132 (25786121): (RefSeq) uncharacterized protein [K03781; EC 1.11.1.6]
TrAtP1_004091 (25782039): solute carrier family 25 (mitochondrial adenine nucleotide translocator), member 4/5/6/31 [K05863]
TrAtP1_005460 (25780169): mitofusin 2 [K06030; EC 3.6.5.-]
TrAtP1_006397 (25774997): (RefSeq) uncharacterized protein [K06664; EC 2.3.2.27, 2.3.2.36]
TrAtP1_004645 (25778154): developmentally-regulated GTP-binding protein 1 [K06944; EC 3.6.5.-]
TrAtP1_012944 (25775598): protein transport protein SEC61 subunit gamma and related proteins [K07342]
TrAtP1_007706 (25775374): (RefSeq) uncharacterized protein [K07513; EC 2.3.1.16]
TrAtP1_008485 (25777982): (RefSeq) uncharacterized protein [K07513; EC 2.3.1.16]
TrAtP1_003022 (25781464): (RefSeq) uncharacterized protein [K07513; EC 2.3.1.16]
TrAtP1_006160 (25783713): solute carrier family 27 (fatty acid transporter), member 1/4 [K08745; EC 6.2.1.-]
TrAtP1_006032 (25776486): protein transport protein SEC61 subunit beta [K09481]
TrAtP1_004196 (25782063): (RefSeq) uncharacterized protein [K10689; EC 2.3.2.23]
TrAtP1_011591 (25782260): protein transport protein SEC61 subunit alpha [K10956]
TrAtP1_009286 (25779902): programmed cell death 6-interacting protein [K12200]
TrAtP1_004464 (25782105): (RefSeq) uncharacterized protein [K13237; EC 1.3.1.124]
TrAtP1_004187 (25780592): (RefSeq) uncharacterized protein [K13239; EC 5.3.3.8]
TrAtP1_012732 (25784285): (RefSeq) uncharacterized protein [K13239; EC 5.3.3.8]
TrAtP1_005238 (25784506): (RefSeq) putative secondary metabolism biosynthetic enzyme [K13239; EC 5.3.3.8]
TrAtP1_002268 (25778573): peroxin-16 [K13335]
TrAtP1_000600 (25786449): peroxin-3 [K13336]
TrAtP1_003397 (25781517): peroxin-19 [K13337]
TrAtP1_004276 (25778137): peroxin-1 [K13338; EC 3.6.4.-]
TrAtP1_012276 (25778420): peroxin-6 [K13339; EC 3.6.4.-]
TrAtP1_001681 (25775174): peroxin-7 [K13341]
TrAtP1_003563 (25778525): peroxin-5 [K13342]
TrAtP1_003860 (25776457): peroxin-14 [K13343]
TrAtP1_006560 (25778707): peroxin-13 [K13344]
TrAtP1_001518 (25781933): peroxin-12 [K13345]
TrAtP1_004331 (25778623): (RefSeq) uncharacterized protein [K13346; EC 2.3.2.27]
TrAtP1_000993 (25778397): peroxin-11B [K13352]
TrAtP1_000343 (25777653): solute carrier family 25 (peroxisomal adenine nucleotide transporter), member 17 [K13354]
TrAtP1_009900 (25780593): solute carrier family 25 (peroxisomal adenine nucleotide transporter), member 17 [K13354]
TrAtP1_001628 (25774941): (RefSeq) uncharacterized protein [K14454; EC 2.6.1.1]
TrAtP1_006037 (25776192): (RefSeq) uncharacterized protein [K15628; EC 7.6.2.4]
TrAtP1_004101 (25780525): (RefSeq) uncharacterized protein [K15628; EC 7.6.2.4]
TrAtP1_003957 (25780413): (RefSeq) uncharacterized protein [K17065; EC 3.6.5.5]
TrAtP1_011061 (25780623): receptor expression-enhancing protein 5/6 [K17279]
TrAtP1_001188 (25775151): mitochondrial fission 1 protein [K17969]
TrAtP1_001299 (25783544): mitochondrial division protein 1 [K17970]
TrAtP1_009130 (25778029): (RefSeq) putative NRPS-like protein biosynthetic cluster [K22133; EC 6.2.1.8]
TrAtP1_004322 (25782081): mitochondrial pyruvate carrier 1 [K22138]
TrAtP1_012452 (25786314): mitochondrial pyruvate carrier 2 [K22139]
TrAtP1_012894 (25777875): (RefSeq) uncharacterized protein [K28998; EC 3.1.1.1]
TrAtP1_012052 (25778431): (RefSeq) uncharacterized protein [K29001; EC 1.8.5.1, 2.5.1.18]
TrAtP1_010211 (25779155): (RefSeq) uncharacterized protein [K29001; EC 1.8.5.1, 2.5.1.18]
TrAtP1_007463 (25786356): (RefSeq) uncharacterized protein [K29001; EC 1.8.5.1, 2.5.1.18]
TrAtP1_009963 (25786657): (RefSeq) uncharacterized protein [K29001; EC 1.8.5.1, 2.5.1.18]
